Organism: Gloeothece verrucosa PCC 7822. Proteins placed by automatic annotation (unreviewed entries).

Sub-pathway: AMP from IMP
Step 1 of 2: adenylosuccinate synthase (EC 6.3.4.4). Genes: purA (Cyan7822_1156, E0UFQ2)
  IMP + L-aspartate + GTP = N(6)-(1,2-dicarboxyethyl)-AMP + GDP + phosphate + 2 H(+) [RHEA:15753]
Step 2 of 2: adenylosuccinate lyase (EC 4.3.2.2). Genes: Cyan7822_5025 (E0UIE6)
  (2S)-2-[5-amino-1-(5-phospho-beta-D-ribosyl)imidazole-4-carboxamido]succinate = 5-amino-1-(5-phospho-beta-D-ribosyl)imidazole-4-carboxamide + fumarate [RHEA:23920]
  N(6)-(1,2-dicarboxyethyl)-AMP = fumarate + AMP [RHEA:16853]

Pathway: AMP biosynthesis via de novo pathway (purine metabolism) in Gloeothece verrucosa PCC 7822.
